L-phenylalanine degradation in Bicyclus anynana

Class: Amino-acid degradation. Proteins placed by automatic annotation (unreviewed entries).

Sub-pathway: acetoacetate and fumarate from L-phenylalanine
Step 1 of 6: phenylalanine 4-monooxygenase (EC 1.14.16.1). Genes: A0A0N9DUU8
  (6R)-L-erythro-5,6,7,8-tetrahydrobiopterin + L-phenylalanine + O2 = (4aS,6R)-4a-hydroxy-L-erythro-5,6,7,8-tetrahydrobiopterin + L-tyrosine [RHEA:20273]
Step 2 of 6: tyrosine transaminase (EC 2.6.1.5); aromatic-amino-acid transaminase (EC 2.6.1.57). Genes: LOC112048668 (A0A6J1N2H6)
  L-tyrosine + 2-oxoglutarate = 3-(4-hydroxyphenyl)pyruvate + L-glutamate [RHEA:15093]
Step 5 of 6: maleylacetoacetate isomerase (EC 5.2.1.2); glutathione transferase (EC 2.5.1.18). Genes: LOC112056883 (A0A6J1P5N3)
  4-maleylacetoacetate = 4-fumarylacetoacetate [RHEA:14817]
  RX + glutathione = an S-substituted glutathione + a halide anion + H(+) [RHEA:16437]
Step 6 of 6: fumarylacetoacetase (EC 3.7.1.2). Genes: LOC112044591 (A0A6J1MTI1)
  4-fumarylacetoacetate + H2O = acetoacetate + fumarate + H(+) [RHEA:10244]

Not placed at a step:
Other members. Genes: LOC112045332 (A0A6J1MWK2), LOC112050441 (A0A6J1NMU5)
